Target: A6JSJ2
Organism: Rattus norvegicus (translated from human by orthology)
Identifier: A6JSJ2

Regulation collected from pathway and interaction resources:
Creb1 (Cyclic AMP-responsive element-binding protein 1) activates A6JSJ2 [SPIKE; PMID 20864035]
A6HAA1 induces transcription of A6JSJ2 [ExTRI, PAZAR; PMID 1730257, 1730258, 11994467]
Pax5 induces transcription of A6JSJ2 [ExTRI, NTNU.Curated; PMID 1730258, 9079818]
Tcf3 represses transcription of A6JSJ2 [ExTRI, PAZAR, Pavlidis2021, DoRothEA confidence D; PMID 11994467, 9252117]
Ikzf1 induces transcription of A6JSJ2 [ExTRI, NTNU.Curated; PMID 1922043]
Runx1 induces transcription of A6JSJ2 [PAZAR, Pavlidis2021, DoRothEA confidence D; PMID 20385820]
Binding partners, no direction known: Abl1 [DOMINO, SPIKE; PMID 17474147]